Pathway: Bacterial secretion system - Cupriavidus malaysiensis
KEGG pathway cup03070
Organism: Cupriavidus malaysiensis (Prokaryotes > Bacteria > Betaproteobacteria > Cupriavidus)
Derived from the reference map by orthology, which does not show that the pathway is active here.
Only part of this genome's gene assignments is listed here.
Class: Environmental Information Processing > Membrane transport

Genes
- BKK80_00040: general secretion pathway protein [K02452]
- BKK80_00085: type II secretion system protein GspD [K02453]
- BKK80_01300: hypothetical protein [K02453]
- BKK80_00090: type II secretion system protein GspE [K02454; EC 7.4.2.8]
- BKK80_01325: general secretion pathway protein GspE [K02454; EC 7.4.2.8]
- BKK80_00095: type II secretion system protein GspF [K02455]
- BKK80_01330: hypothetical protein [K02455]
- BKK80_00045: type II secretion system protein GspG [K02456]
- BKK80_01290: type II secretion system protein G [K02456]
- BKK80_01295: general secretion pathway protein GspG [K02456]
- BKK80_01335: type II secretion system protein GspG [K02456]
- BKK80_00050: type II secretion system protein GspH [K02457]
- BKK80_00055: type II secretion system protein GspI [K02458]
- BKK80_00060: general secretion pathway protein GspJ [K02459]
- BKK80_00065: general secretion pathway protein GspK [K02460]
- BKK80_00070: general secretion pathway protein GspL [K02461]
- BKK80_00075: general secretion pathway protein GspM [K02462]
- BKK80_18540: preprotein translocase subunit SecA [K03070; EC 7.4.2.8]
- BKK80_03425: protein-export chaperone SecB [K03071]
- BKK80_17970: protein-export membrane protein SecD [K03072]
- BKK80_19810: preprotein translocase subunit SecE [K03073]
- BKK80_17975: protein-export membrane protein SecF [K03074]
- BKK80_07225: preprotein translocase subunit SecG [K03075]
- BKK80_19615: preprotein translocase subunit SecY [K03076]
- BKK80_18405: signal recognition particle protein [K03106; EC 3.6.5.4]
- BKK80_03540: signal recognition particle-docking protein FtsY [K03110]
- BKK80_19335: Sec-independent protein translocase TatA [K03116]
- tatB (BKK80_19330): Sec-independent protein translocase TatB [K03117]
- BKK80_19325: twin arginine-targeting protein translocase TatC [K03118]
- BKK80_17965: preprotein translocase subunit YajC [K03210]
- BKK80_01415: membrane protein insertase YidC [K03217]
- BKK80_10260: type VI secretion protein VasK [K11891]
- BKK80_10255: hypothetical protein [K11892]
- BKK80_30240: hypothetical protein [K11892]
- BKK80_10220: Hcp1 family type VI secretion system effector [K11903]
- BKK80_10165: hypothetical protein [K11904]
- BKK80_10225: hypothetical protein [K11904]
- BKK80_22335: hypothetical protein [K11904]
- BKK80_30210: type IV secretion protein Rhs [K11904]
- BKK80_30700: type IV secretion protein Rhs [K11904]
- BKK80_10245: type VI secretion system-associated lipoprotein [K11906]
- BKK80_27980: type VI secretion system-associated lipoprotein [K11906]
- BKK80_10205: ClpV1 family T6SS ATPase [K11907]
- BKK80_10950: RND transporter [K12340]
- BKK80_16895: channel protein TolC [K12340]
- BKK80_34430: type I secretion protein TolC [K12340]
